Organism: Moorena bouillonii PNG. Proteins placed by automatic annotation (unreviewed entries).

Other members. Genes: BJP37_22255 (A0A1U7N5V5)

Pathway: hopanoid biosynthesis (secondary metabolite biosynthesis) in Moorena bouillonii PNG.
